# O-Antigen repeat unit biosynthesis - Actinobacillus equuli subsp. equuli
KEGG pathway aeu00542
Organism: Actinobacillus equuli subsp. equuli (Prokaryotes > Bacteria > other Gammaproteobacteria > Actinobacillus)
Projected from a reference pathway through KEGG orthologs, so not all of it need apply to this organism.
Class: Metabolism > Glycan biosynthesis and metabolism

O-antigen is a repetitive glycan polymer synthesized as the most variable part in the lipopolysaccharide (LPS) biosynthesis (map00541). Structural diversity of O-antigen repeat units results from genetic diversity as summarized here for completely sequenced Escherichia coli genomes, many of which are for pathogenic strains.

Genes:
  ACEE_09235: UDP-phosphate N-acetylglucosaminyl 1-phosphate transferase [K02851; EC 2.7.8.33, 2.7.8.35]
